Fatty acid metabolism in Cairina moschata

Class: Lipid metabolism. Proteins placed by automatic annotation (unreviewed entries).

Member: palmitoyl-CoA hydrolase (EC 3.1.2.2). Genes: ENSCMMG00000003216.1 (A0A8C3BH04)
  hexadecanoyl-CoA + H2O = hexadecanoate + CoA + H(+) [RHEA:16645]
  tetradecanoyl-CoA + H2O = tetradecanoate + CoA + H(+) [RHEA:40119]
  dodecanoyl-CoA + H2O = dodecanoate + CoA + H(+) [RHEA:30135]
  butanoyl-CoA + H2O = butanoate + CoA + H(+) [RHEA:40111]
Member: acetyl-CoA hydrolase (EC 3.1.2.1). Genes: ENSCMMG00000014287.1 (A0A8C3GNL2)
  butanoyl-CoA + H2O = butanoate + CoA + H(+) [RHEA:40111]
  hexanoyl-CoA + H2O = hexanoate + CoA + H(+) [RHEA:40115]
  acetyl-CoA + H2O = acetate + CoA + H(+) [RHEA:20289]
Other members. Genes: ENSCMMG00000013855.1 (A0A8C3CJ87)
